Homologous recombination - Paramagnetospirillum magneticum
KEGG pathway mag03440
Organism: Paramagnetospirillum magneticum (Prokaryotes > Bacteria > Alphaproteobacteria > Paramagnetospirillum)
Genes are placed on KEGG's reference pathway by orthology. The organism may not use every step.
Class: Genetic Information Processing > Replication and repair

Homologous recombination (HR) is essential for the accurate repair of DNA double-strand breaks (DSBs), potentially lethal lesions. HR takes place in the late S-G2 phase of the cell cycle and involves the generation of a single-stranded region of DNA, followed by strand invasion, formation of a Holliday junction, DNA synthesis using the intact strand as a template, branch migration and resolution. It is investigated that RecA/Rad51 family proteins play a central role. The breast cancer susceptibility protein Brca2 and the RecQ helicase BLM (Bloom syndrome mutated) are tumor suppressors that maintain genome integrity, at least in part, through HR.

## Genes
- amb3730: Single-stranded DNA-specific exonuclease [K07462; EC 3.1.-.-]
- amb1499: Single-stranded DNA-binding protein [K03111]
- amb2379: Single-stranded DNA-binding protein [K03111]
- amb0638: Recombinational DNA repair ATPase [K03629]
- amb2261: Recombinational DNA repair protein [K03584]
- amb4105: Recombinational DNA repair protein (RecF pathway) [K06187]
- amb0622: RecA protein [K03553]
- amb4211: DNA polymerase I [K02335; EC 2.7.7.7]
- amb3218: Holliday junction resolvasome, DNA-binding subunit [K03550]
- amb3216: Holliday junction resolvasome, helicase subunit [K03551; EC 5.6.2.4]
- amb3219: Holliday junction resolvasome, endonuclease subunit [K01159; EC 3.1.21.10]
- amb2467: RecG-like helicase [K03655; EC 5.6.2.4]
- amb2569: DNA polymerase III, alpha subunit [K02337; EC 2.7.7.7]
- amb0637: DNA polymerase sliding clamp subunit [K02338; EC 2.7.7.7]
- amb4103: DNA polymerase III, gamma/tau subunits [K02343; EC 2.7.7.7]
- amb0029: DNA polymerase III [K02340; EC 2.7.7.7]
- amb2449: ATPase involved in DNA replication [K02341; EC 2.7.7.7]
- amb1543: DNA polymerase III [K02342; EC 2.7.7.7]
- amb2049: DNA polymerase III, epsilon subunit and related 3'-5' exonuclease [K02342; EC 2.7.7.7]
- amb2073: DNA polymerase III epsilon subunit and related 3'-5' exonuclease [K02342; EC 2.7.7.7]
- amb3284: DNA polymerase III, epsilon subunit and related 3'-5' exonuclease [K02342; EC 2.7.7.7]
- amb4545: DNA polymerase III, epsilon subunit and related 3'-5' exonuclease [K02342; EC 2.7.7.7]
- amb3674: DNA polymerase III, chi subunit [K02339; EC 2.7.7.7]
- amb4253: Primosomal protein N' (replication factor Y) - superfamily II helicase [K04066; EC 5.6.2.4]
